A KEGG organism pathway
Organism: Corynebacterium auriscanis (Prokaryotes > Bacteria > Actinomycetota > Corynebacterium)
The steps and any description are KEGG's general ones. This genome's genes are matched to them by orthology.
Only part of this genome's gene assignments is listed here.

Genes
folA (CAURIC_02690): dihydrofolate reductase [K00287; EC 1.5.1.3]
metH (CAURIC_05245): 5-methyltetrahydrofolate--homocysteine methyltransferase [K00548; EC 2.1.1.13]
thyA (CAURIC_02695): Thymidylate synthase [K00560; EC 2.1.1.45]
glyA1 (CAURIC_07790): glycine hydroxymethyltransferase [K00600; EC 2.1.2.1]

The pathway described above: Folate transport and metabolism - Corynebacterium auriscanis
KEGG pathway caus04981
Class: Organismal Systems > Digestive system
